Carbohydrate-active enzymes of one genome, by CAZy family (locus or protein name [GenBank protein]).
Glycoside Hydrolases (GH) in 19 proteins; GlycosylTransferases (GT) in 30 proteins; Polysaccharide Lyases (PL) in 1 proteins; Carbohydrate Esterases (CE) in 4 proteins; Carbohydrate-Binding Modules (CBM) in 6 proteins

GH1
  ACT7DK_16325 (fragment) [YAB08608.1]
GH3
  ACT7DK_07680 (NagZ) [YAB06982.1]
GH4
  ACT7DK_11730 [YAB07745.1]
GH8
  ACT7DK_01185 (BcsZ) [YAB05760.1]
GH13
  ACT7DK_05935 (TreC) [YAB06660.1]
  ACT7DK_11670 [YAB07733.1]
  ACT7DK_11675 [YAB07734.1]
  ACT7DK_11720 [YAB07743.1]
  ACT7DK_11715 [YAB07742.1]
GH23
  ACT7DK_05710 [YAB06618.1]
  ACT7DK_13975 (MltF) [YAB08170.1]
GH23+CBM50+CBM50
  ACT7DK_05730 [YAB06622.1]
GH32
  ACT7DK_07625 [YAB06972.1]
  ACT7DK_15065 [YAB08375.1]
GH73
  ACT7DK_05355 (FlgJ) [YAB06550.1]
GH103
  ACT7DK_13045 [YAB07995.1]
  ACT7DK_14430 (MltB) [YAB08252.1]
GHnc
  ACT7DK_03890 [YAB06274.1]
GT1
  ACT7DK_09870 [YAB07392.1]
GT2
  ACT7DK_04565 [YAB06401.1]
  ACT7DK_01265 [YAB05776.1]
  ACT7DK_01175 (BcsA) [YAB05758.1]
  ACT7DK_08765 [YAB07183.1]
GT2+GT4+GT4
  ACT7DK_04615 [YAB06411.1]
GT2+GTnc
  ACT7DK_04580 [YAB06404.1]
GT4
  ACT7DK_06425 [YAB06750.1]
  ACT7DK_06420 [YAB06749.1]
GT4+CE4
  ACT7DK_01295 [YAB05782.1]
GT9
  ACT7DK_01285 (WaaF) [YAB05780.1]
  ACT7DK_01260 [YAB05775.1]
  ACT7DK_01270 [YAB05777.1]
GT19
  ACT7DK_06325 (LpxB) [YAB06731.1]
GT25
  ACT7DK_06455 [YAB06756.1]
GT28
  ACT7DK_17260 (MurG) [YAB08777.1]
GT30
  ACT7DK_01280 (WaaA) [YAB05779.1]
GT32
  ACT7DK_01145 [YAB05753.1]
GT51
  ACT7DK_10390 (MtgA) [YAB09316.1]
  ACT7DK_17830 (MrcB) [YAB08880.1]
  ACT7DK_16510 [YAB08645.1]
GT107+GT107
  ACT7DK_04510 [YAB06390.1]
GT119
  ACT7DK_14425 (RodA) [YAB08251.1]
  ACT7DK_17265 (FtsW) [YAB08778.1]
GT121
  ACT7DK_06450 (fragment) [YAB06755.1]
GT133
  ACT7DK_06415 (fragment) [YAB06748.1]
GTnc
  ACT7DK_04560 [YAB06400.1]
  ACT7DK_05440 (PseG) [YAB06566.1]
PL42
  ACT7DK_04620 [YAB06412.1]
CE4
  ACT7DK_16985 (PuuE) [YAB08730.1]
CE9
  ACT7DK_08170 (NagA) [YAB07075.1]
CE11
  ACT7DK_17230 (LpxC) [YAB08771.1]
CBM48+GH13
  ACT7DK_11645 (fragment) [YAB07728.1]
CBM50
  ACT7DK_14965 (MepM) [YAB08356.1]
  ACT7DK_15580 [YAB08470.1]
  ACT7DK_02660 [YAB06046.1]
CBM50+CBM50
  ACT7DK_16650 [YAB08668.1]

Name of this entry: Zobellella sp. An-6.